Pathway: Citrate cycle (TCA cycle) - Shewanella aestuarii
KEGG pathway saes00020
Organism: Shewanella aestuarii (Prokaryotes > Bacteria > other Gammaproteobacteria > Shewanella)
Projected from a reference pathway through KEGG orthologs, so not all of it need apply to this organism.
Class: Metabolism > Carbohydrate metabolism

The citrate cycle (TCA cycle, Krebs cycle) is an important aerobic pathway for the final steps of the oxidation of carbohydrates and fatty acids. The cycle starts with acetyl-CoA, the activated form of acetate, derived from glycolysis and pyruvate oxidation for carbohydrates and from beta oxidation of fatty acids. The two-carbon acetyl group in acetyl-CoA is transferred to the four-carbon compound of oxaloacetate to form the six-carbon compound of citrate. In a series of reactions two carbons in citrate are oxidized to CO2 and the reaction pathway supplies NADH for use in the oxidative phosphorylation and other metabolic processes. The pathway also supplies important precursor metabolites including 2-oxoglutarate. At the end of the cycle the remaining four-carbon part is transformed back to oxaloacetate. According to the genome sequence data, many organisms seem to lack genes for the full cycle, but contain genes for specific segments.

Citrate cycle (TCA cycle, Krebs cycle) (module M00009, complete in this genome):
Step 1: Acetyl-CoA + Oxaloacetate <=> Citrate. Citrate + CoA <=> Acetyl-CoA + H2O + Oxaloacetate (R00351, EC 2.3.3.1, 2.3.3.5). Catalysed by citrate synthase: HBH39_10070; 2-methylcitrate synthase: prpC (HBH39_08130).
Step 2: Citrate <=> Isocitrate. Citrate <=> cis-Aconitate + H2O (R01325, EC 4.2.1.3). Catalysed by aconitate hydratase 2 / 2-methylisocitrate dehydratase: acnB (HBH39_01600). Then: Isocitrate <=> cis-Aconitate + H2O (R01900, EC 4.2.1.3). Catalysed by aconitate hydratase 2 / 2-methylisocitrate dehydratase: acnB. Alternatively: Citrate <=> Isocitrate (R01324, EC 4.2.1.3). Catalysed by aconitate hydratase 2 / 2-methylisocitrate dehydratase: acnB.
Step 3: Isocitrate => 2-Oxoglutarate. Isocitrate + NADP+ <=> Oxalosuccinate + NADPH + H+ (R01899, EC 1.1.1.42). Catalysed by isocitrate dehydrogenase: HBH39_09955. Then: Oxalosuccinate <=> 2-Oxoglutarate + CO2 (R00268, EC 1.1.1.42). Catalysed by isocitrate dehydrogenase: HBH39_09955. Alternatively: Isocitrate + NADP+ <=> 2-Oxoglutarate + CO2 + NADPH + H+ (R00267, EC 1.1.1.42). Catalysed by isocitrate dehydrogenase: HBH39_09955. Alternatively: Isocitrate + NAD+ <=> 2-Oxoglutarate + CO2 + NADH + H+ (R00709, EC 1.1.1.41). Catalysed by isocitrate dehydrogenase (NAD+): HBH39_05560.
Step 4: 2-Oxoglutarate + Enzyme N6-(lipoyl)lysine => [Dihydrolipoyllysine-residue succinyltransferase] S-succinyldihydrolipoyllysine. 2-Oxoglutarate + Thiamin diphosphate <=> 3-Carboxy-1-hydroxypropyl-ThPP + CO2 (R00621, EC 1.2.4.2). Catalysed by 2-oxoglutarate dehydrogenase E1 component: sucA (HBH39_10045). Then: 3-Carboxy-1-hydroxypropyl-ThPP + Enzyme N6-(lipoyl)lysine <=> [Dihydrolipoyllysine-residue succinyltransferase] S-succinyldihydrolipoyllysine + Thiamin diphosphate (R03316, EC 1.2.4.2). Catalysed by 2-oxoglutarate dehydrogenase E1 component: sucA. Alternatively: 2-Oxoglutarate + Enzyme N6-(lipoyl)lysine <=> [Dihydrolipoyllysine-residue succinyltransferase] S-succinyldihydrolipoyllysine + CO2 (R01700, EC 1.2.4.2). Catalysed by 2-oxoglutarate dehydrogenase E1 component: sucA.
Step 5: [Dihydrolipoyllysine-residue succinyltransferase] S-succinyldihydrolipoyllysine <=> Succinyl-CoA + Enzyme N6-(dihydrolipoyl)lysine. Succinyl-CoA + Enzyme N6-(dihydrolipoyl)lysine <=> CoA + [Dihydrolipoyllysine-residue succinyltransferase] S-succinyldihydrolipoyllysine (R02570, EC 2.3.1.61). Catalysed by 2-oxoglutarate dehydrogenase E2 component (dihydrolipoamide succinyltransferase): odhB (HBH39_10040).
Step 6: Enzyme N6-(dihydrolipoyl)lysine <=> Enzyme N6-(lipoyl)lysine. Enzyme N6-(dihydrolipoyl)lysine + NAD+ <=> Enzyme N6-(lipoyl)lysine + NADH + H+ (R07618, EC 1.8.1.4). Catalysed by dihydrolipoyl dehydrogenase: lpdA (HBH39_01580).
Step 7: Succinyl-CoA <=> Succinate. ATP + Succinate + CoA <=> ADP + Orthophosphate + Succinyl-CoA (R00405, EC 6.2.1.5). Catalysed by succinyl-CoA synthetase alpha subunit: sucD (HBH39_10030); succinyl-CoA synthetase beta subunit: sucC (HBH39_10035).
Step 8: Succinate <=> Fumarate. Quinone + Succinate <=> Hydroquinone + Fumarate (R02164, EC 1.3.5.1). Catalysed by succinate dehydrogenase flavoprotein subunit: HBH39_02115; succinate dehydrogenase flavoprotein subunit: sdhA (HBH39_10055); succinate dehydrogenase iron-sulfur subunit: HBH39_10050; succinate dehydrogenase cytochrome b subunit: sdhC (HBH39_10065); succinate dehydrogenase membrane anchor subunit: sdhD (HBH39_10060); succinate dehydrogenase iron-sulfur subunit: HBH39_02120; succinate dehydrogenase subunit C: HBH39_02110.
Step 9: Fumarate <=> (S)-Malate. (S)-Malate <=> Fumarate + H2O (R01082, EC 4.2.1.2). Catalysed by fumarate hydratase, class I: HBH39_08560.
Step 10: (S)-Malate <=> Oxaloacetate. (S)-Malate + NAD+ <=> Oxaloacetate + NADH + H+ (R00342, EC 1.1.1.37). Catalysed by malate dehydrogenase: mdh (HBH39_03695).

Pyruvate oxidation, pyruvate => acetyl-CoA (module M00307, complete in this genome):
Step 1: Pyruvate + Thiamin diphosphate => 2-(alpha-Hydroxyethyl)thiamine diphosphate. Pyruvate + Thiamin diphosphate <=> 2-(alpha-Hydroxyethyl)thiamine diphosphate + CO2 (R00014, EC 1.2.4.1). Catalysed by pyruvate dehydrogenase E1 component: aceE (HBH39_01570).
Step 2: 2-(alpha-Hydroxyethyl)thiamine diphosphate + Enzyme N6-(lipoyl)lysine <=> [Dihydrolipoyllysine-residue acetyltransferase] S-acetyldihydrolipoyllysine + Thiamin diphosphate (R03270, EC 1.2.4.1). Catalysed by pyruvate dehydrogenase E1 component: aceE.
Step 3: [Dihydrolipoyllysine-residue acetyltransferase] S-acetyldihydrolipoyllysine <=> Acetyl-CoA + Enzyme N6-(dihydrolipoyl)lysine. Acetyl-CoA + Enzyme N6-(dihydrolipoyl)lysine <=> CoA + [Dihydrolipoyllysine-residue acetyltransferase] S-acetyldihydrolipoyllysine (R02569, EC 2.3.1.12). Catalysed by pyruvate dehydrogenase E2 component (dihydrolipoyllysine-residue acetyltransferase): aceF (HBH39_01575).
Alternative to steps 1-3: Pyruvate => Acetyl-CoA. Pyruvate + CoA + NAD+ <=> Acetyl-CoA + CO2 + NADH + H+ (R00209, EC 1.2.1.104). Catalysed by pyruvate dehydrogenase E1 component: aceE; dihydrolipoyl dehydrogenase: lpdA; pyruvate dehydrogenase E2 component (dihydrolipoyllysine-residue acetyltransferase): aceF.
Step 4: Enzyme N6-(dihydrolipoyl)lysine <=> Enzyme N6-(lipoyl)lysine. Reaction R07618 (lpdA), as in step 6 of module M00009.

Further reactions:
Oxaloacetate => Phosphoenolpyruvate. ATP + Oxaloacetate <=> ADP + Phosphoenolpyruvate + CO2 (R00341, EC 4.1.1.49). Catalysed by phosphoenolpyruvate carboxykinase (ATP): HBH39_00490.

Compounds on the reference map, across all species:
Pyruvate; Acetyl-CoA; 2-Oxoglutarate; Oxaloacetate; Succinate; Thiamin diphosphate; Phosphoenolpyruvate; Succinyl-CoA; Fumarate; (S)-Malate; Citrate; Isocitrate; cis-Aconitate; 2-(alpha-Hydroxyethyl)thiamine diphosphate; Oxalosuccinate; 3-Carboxy-1-hydroxypropyl-ThPP; Enzyme N6-(lipoyl)lysine; Enzyme N6-(dihydrolipoyl)lysine; [Dihydrolipoyllysine-residue succinyltransferase] S-succinyldihydrolipoyllysine; [Dihydrolipoyllysine-residue acetyltransferase] S-acetyldihydrolipoyllysine

Modules complete in this genome:
Citrate cycle, first carbon oxidation, oxaloacetate => 2-oxoglutarate (M00010)
Citrate cycle, second carbon oxidation, 2-oxoglutarate => oxaloacetate (M00011)
Gluconeogenesis, oxaloacetate => fructose-6P (M00003)
Citrate cycle (TCA cycle, Krebs cycle) (M00009)
Pyruvate oxidation, pyruvate => acetyl-CoA (M00307)
Methylcitrate cycle (M00982)

Related pathways:
Glycolysis / Gluconeogenesis; Fatty acid biosynthesis; Fatty acid degradation; Oxidative phosphorylation; Arginine biosynthesis; Alanine, aspartate and glutamate metabolism; Valine, leucine and isoleucine degradation; Tyrosine metabolism; D-Amino acid metabolism; Glyoxylate and dicarboxylate metabolism
